Organism: Geodermatophilus pulveris. Proteins placed by automatic annotation (unreviewed entries).

Member: thymidylate synthase (EC 2.1.1.45). Genes: thyA (SAMN06893096_110153, A0A239IG56)
  dUMP + (6R)-5,10-methylene-5,6,7,8-tetrahydrofolate = 7,8-dihydrofolate + dTMP [RHEA:12104]

Pathway: dTTP biosynthesis (pyrimidine metabolism) in Geodermatophilus pulveris.
